One subsystem of ecModel_batch_curated (Yeast-Species-GEMs, ec_Eremothecium_sinecaudum_GEM), a genome-scale metabolic model of Eremothecium sinecaudum: 13 reactions and 11 genes.

reaction | equation | compartment | EC | gene rule | PMID
acid phosphatase (secreted) | FMN + H2O => phosphate + riboflavin | extracellular | 3.1.3.2 | PHO11 or PHO3 or PHO12 | -
hydroxyethylthiazole kinase | 5-(2-hydroxyethyl)-4-methylthiazole + ATP => 4-methyl-5-(2-phosphonooxyethyl)thiazole + ADP + H+ | cytoplasm | 2.5.1.3, 2.7.1.50 | THI6 | -
thiamine-phosphate diphosphorylase | 4-amino-2-methyl-5-diphosphomethylpyrimidine + 4-methyl-5-(2-phosphonooxyethyl)thiazole + H+ => diphosphate + TMP | cytoplasm | 2.5.1.3, 2.7.1.50 | THI6 | -
hydroxymethylpyrimidine kinase (ATP) | 4-amino-5-hydroxymethyl-2-methylpyrimidine + ATP => 4-amino-2-methyl-5-phosphomethylpyrimidine + ADP + H+ | cytoplasm | 2.7.1.49, 2.7.4.7 | THI20 or THI21 or THI22 | -
phosphomethylpyrimidine kinase | 4-amino-2-methyl-5-phosphomethylpyrimidine + ATP => 4-amino-2-methyl-5-diphosphomethylpyrimidine + ADP | cytoplasm | 2.7.1.49, 2.7.4.7 | THI20 or THI21 or THI22 | -
thiamin diphosphatase | 2 H2O + TDP => H+ + 2 phosphate + thiamine | extracellular | 3.1.3.2 | PHO3 | -
thiamin phosphatase | H2O + TMP => phosphate + thiamine | extracellular | 3.1.3.2 | PHO3 | -
adenylate kinase (arm) | AMP + ATP => pmet_r_0148 | cytoplasm | - | FAP7 or ADK1 | -
adenylate kinase (No1) | pmet_r_0148 + 5.5556e-06 prot_A0A0X8HV61 => 2 ADP | cytoplasm | - | FAP7 | -
adenylate kinase (No2) | pmet_r_0148 + 5.5556e-06 prot_A0A0X8HWX9 => 2 ADP | cytoplasm | - | ADK1 | -
alkaline phosphatase (dihydroneopterin) (No1) | 7,8-dihydroneopterin 3'-triphosphate + 3 H2O + 1.2346e-07 prot_A0A0X8HVP1 => 7,8-dihydroneopterin + 2 H+ + 3 phosphate | cytoplasm | - | PHO8 | -
thiamine diphosphokinase (No1) | ATP + thiamine + 0.0040258 prot_A0A0X8HTT4 => AMP + H+ + TDP | cytoplasm | - | THI80 | -
thiamine-diphosphate kinase (No1) | ATP + TDP + 0.0040258 prot_A0A0X8HTT4 => ADP + thiamine(1+) triphosphate(4-) | cytoplasm | - | THI80 | -

Genes: PHO11, PHO3, PHO12, THI6, THI20, THI21, THI22, FAP7, ADK1, PHO8, THI80

Subsystem: Thiamine metabolism